Lipopolysaccharide Biosynthesis / Recycling in Novosphingobium malaysiense MUSC 273
Subsystem of EMBL GEMs Novosphingobium malaysiense MUSC 273, a genome-scale metabolic model of Novosphingobium malaysiense MUSC 273. It holds 4 reactions.
The model file names no subsystems; reactions are grouped by the subsystem or pathway that their identifiers have in BiGG, VMH, KEGG or MetaCyc, so a group may be only a fragment of its pathway.

1. Galactosyltransferase LPS O antigen biosynthesis
   Undecaprenyl phosphate + UDPgalactose => UMP + Undecaprenyl-diphosphate-galactose  (cytosol)

2. Rhamnosyl transferase LPS O antigen biosynthesis
   DTDP-L-rhamnose + Undecaprenyl-diphosphate-galactose => DTDP + H+ + Undecaprenyl-diphosphate-galactose-rhamnose  (cytosol)

3. Mannosyl transferase LPS O antigen biosynthesis
   GDP-D-mannose + Undecaprenyl-diphosphate-galactose-rhamnose => GDP + H+ + Undecaprenyl-diphosphate-galactose-rhamnose-mannose  (cytosol)

4. Abequosyl transferase LPS O antigen biosynthesis
   Undecaprenyl-diphosphate-galactose-rhamnose-mannose + CDP-abequose => CDP + H+ + Undecaprenyl diphosphate galactose-rhamnose-mannose-abequose  (cytosol)